Secondary metabolism > phenolics > flavonoid biosynthesis > dihydroflavonols > flavanone 3-hydroxylase
Triticum turgidum, MapMan bin assignment (PLAZA 5.0)

Identifier: 9.2.2.5.3
Parent bin: Secondary metabolism > phenolics > flavonoid biosynthesis > dihydroflavonols

Genes assigned to this bin (3):
- TRITD2Av1G269090
- TRITD2Bv1G232550
- TRITD2Bv1G262370
